# Vancomycin resistance - Synechococcus sp. CB0101
KEGG pathway sync01502
Organism: Synechococcus sp. CB0101 (Prokaryotes > Bacteria > Cyanobacteriota > Synechococcus)
The steps and any description are KEGG's general ones. This genome's genes are matched to them by orthology.
Class: Human Diseases > Drug resistance: antimicrobial

Vancomycin (VCM) is a glycopeptide antibiotic agent that inhibits the synthesis of peptidolgycan in the production of bacterial cell walls. It is active in most Gram-positive bacteria and acts by binding to the D-Ala-D-Ala C-terminus of pentapeptide, thus blocking the addition of subunits to the peptidoglycan backbone. The resistance to VCM was first described among enterococci in the late 1980s in Europe. Subsequently, vancomycin-resistant enteococci (VRE) have been observed in many countries. The genes encoding resistance are carried on plasmids that can tranfer themselves from cell to cell and on tranponsons that can jump from plamids to the chromosome. Up to now, at least six resistance operon types are characterized, namely VanA, VanB, VanC, VanD, VanE and VanG. The VanA and VanB operons are detected on plasmids or in the chromosome, whereas the rest are found in the chromosome. In addition, Streptomyces, which is non-pathogenic, non-glycopeptide-producing actinomycete, also shows high-level resistance to VCM. In Streptomyces, novel genes (vanK and vanJ) are characterized with no counterparts found in the resistance clusters of pathogenic bacteria. The expression of vancomycin resistance pathway is induced by the VanS-VanR two component system, and D-Ala-D-Lac or D-Ala-D-Ser dipsipeptides are formed in place of D-Ala-D-Ala dipeptide. Thus, VCM cannot bind to pentadepsipeptide[D-Lac] or pentadepsipeptide[D-Ser]. The D-Ala-D-Lac variation shows high levels of resistance to VCM, especially in VanA type, wheras the D-Ala-D-Ser variation shows low levels of resistance. The modified pepidoglycan can interact with cross-linking enzymes (PBPs), thus cell wall is successfully formed.

Genes:
CB0101_03240: D-alanyl-D-alanine dipeptidase [K08641; EC 3.4.13.22]
CB0101_13670: D-alanine--D-alanine ligase [K01921; EC 6.3.2.4]
CB0101_10815: alanine racemase [K01775; EC 5.1.1.1]
murF (CB0101_03680): UDP-N-acetylmuramoyl-tripeptide--D-alanyl-D-alanine ligase [K01929; EC 6.3.2.10]
CB0101_08150: phospho-N-acetylmuramoyl-pentapeptide-transferase [K01000; EC 2.7.8.13]
CB0101_15100: UDP-N-acetylglucosamine--N-acetylmuramyl-(pentapeptide) pyrophosphoryl-undecaprenol N-acetylglucosamine transferase [K02563; EC 2.4.1.227]
CB0101_03215: D-alanyl-D-alanine carboxypeptidase family protein [K07260; EC 3.4.17.14]
